Lipoate biosynthesis in Deinococcus radiodurans R1 ATCC 13939 DSM 20539

Genome GCF_000008565.1 (Deinococcota); 2 of 3 orthologous groups present.

- LipA, Lipoate synthase (COG0320; EC 2.8.1.8): DR_RS03950 (WP_010887411.1, 331 aa)
  [[Fe-S] cluster scaffold protein carrying a second [4Fe-4S](2+) cluster] + N(6)-octanoyl-L-lysyl-[protein] + 2 oxidized [2Fe-2S]-[ferredoxin] + 2 S-adenosyl-L-methionine + 4 H(+) = [[Fe-S] cluster scaffold protein] + N(6)-[(R)-dihydrolipoyl]-L-lysyl-[protein] + 4 Fe(3+) + 2 hydrogen sulfide + 2 5'-deoxyadenosine + 2 L-methionine + 2 reduced [2Fe-2S]-[ferredoxin]
- LipB, Lipoate-protein ligase B (COG0321; EC 2.3.1.181): DR_RS03945 (WP_017870512.1, 244 aa)
  octanoyl-[ACP] + L-lysyl-[protein] = N(6)-octanoyl-L-lysyl-[protein] + holo-[ACP] + H(+)
Not found in this genome: LplA (COG0095)
